Naphthalene degradation - Rhodospirillum rubrum ATCC 11170
KEGG pathway rru00626
Organism: Rhodospirillum rubrum ATCC 11170 (Prokaryotes > Bacteria > Alphaproteobacteria > Rhodospirillum)
Derived from the reference map by orthology, which does not show that the pathway is active here.
Class: Metabolism > Xenobiotics biodegradation and metabolism

Reactions:
  1-Hydroxymethylnaphthalene => 1-Naphthaldehyde. 1-Hydroxymethylnaphthalene + NAD+ <=> 1-Naphthaldehyde + NADH + H+ (R06917, EC 1.1.1.1). Catalysed by S-(hydroxymethyl)glutathione dehydrogenase / alcohol dehydrogenase: Rru_A3405; alcohol dehydrogenase: Rru_A0930.
  (2-Naphthyl)methanol => 2-Naphthaldehyde. (2-Naphthyl)methanol + NAD+ <=> 2-Naphthaldehyde + NADH + H+ (R06927, EC 1.1.1.1). Catalysed by S-(hydroxymethyl)glutathione dehydrogenase / alcohol dehydrogenase: Rru_A3405; alcohol dehydrogenase: Rru_A0930.
